DTDP-L-rhamnose biosynthesis in Euhalothece natronophila Z-M001

Class: Carbohydrate biosynthesis. Proteins placed by automatic annotation (unreviewed entries).

Member: dTDP-4-dehydrorhamnose 3,5-epimerase (EC 5.1.3.13). Genes: rfbC (FRE64_01055, A0A5B8NI56)
  dTDP-4-dehydro-6-deoxy-alpha-D-glucose = dTDP-4-dehydro-beta-L-rhamnose [RHEA:16969]
Other members. Genes: rfbD (FRE64_01050, A0A5B8NHG6)
